L-leucine biosynthesis in Acetivibrio mesophilus

Class: Amino-acid biosynthesis. Proteins placed by automatic annotation (unreviewed entries).

Sub-pathway: L-leucine from 3-methyl-2-oxobutanoate
Step 1 of 4: 2-isopropylmalate synthase (EC 2.3.3.13). Genes: leuA (EFD62_15905, A0A4Q0I276)
  3-methyl-2-oxobutanoate + acetyl-CoA + H2O = (2S)-2-isopropylmalate + CoA + H(+) [RHEA:21524]
Step 2 of 4: 3-isopropylmalate dehydratase (EC 4.2.1.33). Genes: leuC (EFD62_10110, A0A4Q0I3G8), leuD (EFD62_10105, A0A4V1K225)
  (2R,3S)-3-isopropylmalate = (2S)-2-isopropylmalate [RHEA:32287]
Step 3 of 4: 3-isopropylmalate dehydrogenase (EC 1.1.1.85). Genes: leuB (EFD62_10100, A0A4Q0I3K3)
  (2R,3S)-3-isopropylmalate + NAD(+) = 4-methyl-2-oxopentanoate + CO2 + NADH [RHEA:32271]
Step 4 of 4: branched-chain-amino-acid transaminase (EC 2.6.1.42). Genes: EFD62_05090 (A0A4Q0I5P8)
  L-leucine + 2-oxoglutarate = 4-methyl-2-oxopentanoate + L-glutamate [RHEA:18321]
  L-isoleucine + 2-oxoglutarate = (S)-3-methyl-2-oxopentanoate + L-glutamate [RHEA:24801]
  L-valine + 2-oxoglutarate = 3-methyl-2-oxobutanoate + L-glutamate [RHEA:24813]
